Amino sugar and nucleotide sugar metabolism - Tremella mesenterica
KEGG pathway tms00520
Organism: Tremella mesenterica (Eukaryotes > Fungi > Basidiomycetes > Tremellomycetes)
The steps and any description are KEGG's general ones. This genome's genes are matched to them by orthology.
Class: Metabolism > Glycan biosynthesis and metabolism

## UDP-GlcNAc biosynthesis, eukaryotes, Fru-6P => UDP-GlcNAc (module M00892, complete in this genome)
Step 1: D-Fructose 6-phosphate => D-Glucosamine 6-phosphate. L-Glutamine + D-Fructose 6-phosphate <=> L-Glutamate + D-Glucosamine 6-phosphate (R00768, EC 2.6.1.16). Catalysed by glutamine---fructose-6-phosphate transaminase (isomerizing): TREMEDRAFT_70994.
Step 2: D-Glucosamine 6-phosphate => N-Acetyl-D-glucosamine 6-phosphate. Acetyl-CoA + D-Glucosamine 6-phosphate <=> CoA + N-Acetyl-D-glucosamine 6-phosphate (R02058, EC 2.3.1.4). Catalysed by glucosamine-phosphate N-acetyltransferase: TREMEDRAFT_34108.
Step 3: N-Acetyl-D-glucosamine 6-phosphate <=> N-Acetyl-alpha-D-glucosamine 1-phosphate (R08193, EC 5.4.2.3). Catalysed by phosphoacetylglucosamine mutase: TREMEDRAFT_28226.
Step 4: N-Acetyl-alpha-D-glucosamine 1-phosphate => UDP-N-acetyl-alpha-D-glucosamine. UTP + N-Acetyl-alpha-D-glucosamine 1-phosphate <=> Diphosphate + UDP-N-acetyl-alpha-D-glucosamine (R00416, EC 2.7.7.23). Catalysed by UDP-N-acetylglucosamine/UDP-N-acetylgalactosamine diphosphorylase: TREMEDRAFT_70294.

## UDP-Glc biosynthesis, Glc => UDP-Glc (module M00549, complete in this genome)
Step 1: alpha-D-Glucose => alpha-D-Glucose 6-phosphate. ATP + alpha-D-Glucose <=> ADP + alpha-D-Glucose 6-phosphate (R01786, EC 2.7.1.1). Catalysed by hexokinase: TREMEDRAFT_39033, TREMEDRAFT_39456.
Step 2: alpha-D-Glucose 6-phosphate <=> D-Glucose 1-phosphate. D-Glucose 1-phosphate <=> alpha-D-Glucose 6-phosphate (R00959, EC 5.4.2.2). Catalysed by phosphoglucomutase: TREMEDRAFT_45127.
Step 3: D-Glucose 1-phosphate <=> UDP-glucose. UTP + D-Glucose 1-phosphate <=> Diphosphate + UDP-glucose (R00289, EC 2.7.7.9). Catalysed by UTP--glucose-1-phosphate uridylyltransferase: TREMEDRAFT_41899.

## GDP-Man biosynthesis, Man => GDP-Man (module M01015, complete in this genome)
Step 1: D-Mannose => D-Mannose 6-phosphate. ATP + D-Mannose <=> ADP + D-Mannose 6-phosphate (R01326, EC 2.7.1.1). Catalysed by hexokinase: TREMEDRAFT_39033, TREMEDRAFT_39456.
Step 2: D-Mannose 6-phosphate <=> D-Mannose 1-phosphate (R01818, EC 5.4.2.8). Catalysed by phosphomannomutase: TREMEDRAFT_34937.
Step 3: D-Mannose 1-phosphate <=> GDP-mannose. GTP + D-Mannose 1-phosphate <=> Diphosphate + GDP-mannose (R00885, EC 2.7.7.13). Catalysed by mannose-1-phosphate guanylyltransferase: TREMEDRAFT_38768, TREMEDRAFT_39749.

## UDP-Galf biosynthesis, UDP-Glc => UDP-Galf (module M01004, complete in this genome)
Step 1: UDP-glucose <=> UDP-alpha-D-galactose (R00291, EC 5.1.3.2). Catalysed by UDP-glucose 4-epimerase: TREMEDRAFT_73626.
Step 2: UDP-alpha-D-galactose <=> UDP-alpha-D-galactofuranose (R00505, EC 5.4.99.9). Catalysed by UDP-galactopyranose mutase: TREMEDRAFT_31510.

## UDP-Xyl/L-Ara biosynthesis, UDP-Glc => UDP-Xyl => UDP-L-Ala (module M00997, partly present)
Step 1: UDP-glucose => UDP-glucuronate. UDP-glucose + H2O + 2 NAD+ <=> UDP-glucuronate + 2 NADH + 2 H+ (R00286, EC 1.1.1.22). Catalysed by UDPglucose 6-dehydrogenase: TREMEDRAFT_73277.
Step 2: UDP-glucuronate => UDP-D-xylose. UDP-glucuronate <=> UDP-D-xylose + CO2 (R01384, EC 4.1.1.35). Catalysed by UDP-glucuronate decarboxylase: TREMEDRAFT_71942.
Step 3: UDP-D-xylose <=> UDP-L-arabinose. Reaction R01473. No gene is listed for this step.

## Further reactions
- N-Acetyl-alpha-D-galactosamine 1-phosphate <=> UDP-N-acetyl-D-galactosamine. UTP + N-Acetyl-alpha-D-galactosamine 1-phosphate <=> Diphosphate + UDP-N-acetyl-D-galactosamine (R10183, EC 2.7.7.83). Catalysed by UDP-N-acetylglucosamine/UDP-N-acetylgalactosamine diphosphorylase: TREMEDRAFT_70294.
- D-Fructose 6-phosphate <=> D-Mannose 6-phosphate. D-Mannose 6-phosphate <=> D-Fructose 6-phosphate (R00772, EC 5.3.1.8). Catalysed by mannose-6-phosphate isomerase: TREMEDRAFT_33152.
- D-Glucosamine 6-phosphate => D-Fructose 6-phosphate. D-Glucosamine 6-phosphate + H2O <=> D-Fructose 6-phosphate + Ammonia (R00765, EC 3.5.99.6). Catalysed by glucosamine-6-phosphate deaminase: TREMEDRAFT_66895.
- UDP-N-acetyl-alpha-D-glucosamine => Chitin. UDP-N-acetyl-alpha-D-glucosamine + Chitin <=> UDP + Chitin (R02335, EC 2.4.1.16). Catalysed by chitin synthase: TREMEDRAFT_11732, TREMEDRAFT_33680, TREMEDRAFT_39451, TREMEDRAFT_42150, TREMEDRAFT_69288, TREMEDRAFT_70893, TREMEDRAFT_74136, TREMEDRAFT_74818.
- Chitin => N-Acetyl-D-glucosamine. Chitin + H2O <=> N-Acetyl-D-glucosamine + Chitin (R01206, EC 3.2.1.14). Catalysed by chitinase: TREMEDRAFT_32275, TREMEDRAFT_66653.
- N-Acetyl-D-glucosamine 6-phosphate => D-Glucosamine 6-phosphate. N-Acetyl-D-glucosamine 6-phosphate + H2O <=> D-Glucosamine 6-phosphate + Acetate (R02059, EC 3.5.1.25). Catalysed by N-acetylglucosamine-6-phosphate deacetylase: TREMEDRAFT_58621.
- D-Glucosamine => D-Glucosamine 6-phosphate. ATP + D-Glucosamine <=> ADP + D-Glucosamine 6-phosphate (R01961, EC 2.7.1.1). Catalysed by hexokinase: TREMEDRAFT_39033, TREMEDRAFT_39456.
- Chitin => Chitosan. Chitin + n H2O <=> Chitosan + n Acetate (R02333, EC 3.5.1.41). Catalysed by chitin deacetylase: TREMEDRAFT_39832, TREMEDRAFT_40662, TREMEDRAFT_70983.
- Chitin => Chitobiose. Chitin + H2O <=> Chitobiose + Chitin (R02334, EC 3.2.1.14). Catalysed by chitinase: TREMEDRAFT_32275, TREMEDRAFT_66653.
- Chitobiose => N-Acetyl-D-glucosamine. Chitobiose + H2O <=> 2 N-Acetyl-D-glucosamine (R00022, EC 3.2.1.52). Catalysed by hexosaminidase: TREMEDRAFT_34372.
- alpha-D-Glucose 6-phosphate <=> beta-D-Fructose 6-phosphate (R02740, EC 5.3.1.9). Catalysed by glucose-6-phosphate isomerase: TREMEDRAFT_40952.
- alpha-D-Glucose 6-phosphate <=> D-Fructose 6-phosphate (R13199, EC 5.3.1.9). Catalysed by glucose-6-phosphate isomerase: TREMEDRAFT_40952.
- D-Fructose => D-Fructose 6-phosphate. ATP + D-Fructose <=> ADP + D-Fructose 6-phosphate (R00760, EC 2.7.1.1). Catalysed by hexokinase: TREMEDRAFT_39033, TREMEDRAFT_39456.

## Modules complete in this genome
- UDP-Glc biosynthesis, Glc => UDP-Glc (M00549)
- UDP-GlcNAc biosynthesis, eukaryotes, Fru-6P => UDP-GlcNAc (M00892)
- UDP-Galf biosynthesis, UDP-Glc => UDP-Galf (M01004)
- GDP-Man biosynthesis, Man => GDP-Man (M01015)
- GDP-Man biosynthesis, Fru-6P => GDP-Man (M01000)
